Target: Prop1
Organism: Rattus norvegicus (translated from human by orthology)
Evidence: text mining, prediction, high-throughput screens or automatic expansion of pathway diagrams; not curated as such by hand
Identifier: Q8CJH7

Text-mined or predicted regulation:
1. Pou1f1 (Pituitary-specific positive transcription factor 1) induces transcription of Prop1 [ExTRI; PMID 17445765, 18594277]
2. A6KMK2 induces transcription of Prop1 [ExTRI; PMID 17445765]
3. F1M4Q6 induces transcription of Prop1 [ExTRI; PMID 18594277]
4. Prop1 induces transcription of Prop1 [ExTRI; PMID 17032749]
5. Transcription factors without a cited paper, each regulates transcription of Prop1: A0A8I5ZMQ8, A6HC66, E2f4, Foxa1, Tfap2c [PAZAR, DoRothEA confidence D]; Esr1 [HOCOMOCO, PAZAR, DoRothEA confidence C]